Lysine metabolism in Methylocystis rosea SV97
Subsystem of EMBL GEMs Methylocystis rosea SV97, a genome-scale metabolic model of Methylocystis rosea SV97. It holds 16 reactions and 7 genes.
The model file names no subsystems; reactions are grouped by the subsystem or pathway that their identifiers have in BiGG, VMH, KEGG or MetaCyc, so a group may be only a fragment of its pathway.

reaction | equation | compartment | EC | gene rule | PMID
LYSMO: Lysine oxygenase | L-Lysine + O2 → CO2 + H+ + H2O + 5-Aminopentanamide | cytosol | 1.13.12.2 | - | -
APENTAMAH | H2O + 5-Aminopentanamide → 5-Aminopentanoate + Ammonia | cytosol | 3.5.1.30 | - | -
APTNAT: 5-aminopentanoate:2-oxoglutarate aminotransferase | 2-Oxoglutarate + 5-Aminopentanoate ⇌ L-Glutamate + 5-Oxopentanoate | cytosol | 2.6.1.48 | - | -
AATA: 2 aminoadipate transaminase | L-Glutamate + 2 Oxoadipate ⇌ 2-Oxoglutarate + L 2 Aminoadipate | cytosol | 2.6.1.39 | - | -
OXPTNDH: Glutarate-semialdehyde:NAD+ oxidoreductase | H2O + NAD+ + 5-Oxopentanoate → 2 H+ + NADH + Glutarate | cytosol | 1.2.1.20 | WP_018407806.1 or WP_018408278.1 | -
GLCOAS: Glutaryl-CoA synthetase | ATP + CoA + Glutarate → ADP + Phosphate + Glutaryl-CoA | cytosol | 6.2.1.6 | WP_026222681.1 | -
GLUTCOADHc: Glutaryl-CoA dehydrogenase (citosol) | FAD + H+ + Glutaryl-CoA → Crotonoyl-CoA + CO2 + FADH2 | cytosol | 1.3.99.7 | - | -
LYSRC: Lysine racemase | L-Lysine ⇌ D-Lysine | cytosol | 5.1.1.9 | - | -
DLYSPYRAT: D Lysinepyruvate aminotransferase | Pyruvate + D-Lysine ⇌ D-Alanine + 6-Amino-2-oxohexanoate | cytosol | - | - | -
AOXHEXCYCL: PPD2CSPp spontaneous cyclization reaction | 6-Amino-2-oxohexanoate ⇌ H2O + Delta1-Piperideine-2-carboxylate | cytosol | - | - | -
1PPDCRc: L PipecolateNADP 2 oxidoreductase | H+ + NADPH + Delta1-Piperideine-2-carboxylate → NADP+ + L-Pipecolate | cytosol | 1.5.1.21 | - | -
LPCOXc: L Pipecolateoxygen 1 6 oxidoreductase | O2 + L-Pipecolate → H+ + Hydrogen peroxide + 2,3,4,5-Tetrahydropyridine-2-carboxylate | cytosol | 1.5.3.7 | WP_018409454.1 | -
AADSACYCL: AAPSAS | H+ + H2O + 2,3,4,5-Tetrahydropyridine-2-carboxylate ⇌ L 2 Aminoadipate 6 semialdehyde | cytosol | 1.2.1.31, 1.4.1.18 | - | -
AASAD3: L-aminoadipate-semialdehyde dehydrogenase (NADH) | H2O + NAD+ + L 2 Aminoadipate 6 semialdehyde → 2 H+ + NADH + L 2 Aminoadipate | cytosol | 1.2.1.31 | WP_018407216.1 | -
OXOADLR: 2 Oxoadipatelipoamde 2 oxidoreductase decarboxylating and acceptor succinylating | H+ + 2 Oxoadipate + Lipoamide → CO2 + S-Glutaryldihydrolipoamide | cytosol | 1.2.4.2 | WP_018406580.1 | -
GLCOASYNT: Glutaryl CoAdihydrolipoamide S succinyltransferase | CoA + S-Glutaryldihydrolipoamide → Dihydrolipoamide + Glutaryl-CoA | cytosol | 2.3.1.61 | WP_026222680.1 | -